FMN biosynthesis in Dichotomicrobium thermohalophilum

Class: Cofactor biosynthesis. Proteins placed by automatic annotation (unreviewed entries).

Sub-pathway: FMN from riboflavin (ATP route)
Step 1 of 1: riboflavin kinase (EC 2.7.1.26); FAD synthase (EC 2.7.7.2). Genes: BXY53_1770 (A0A397QF35)
  riboflavin + ATP = FMN + ADP + H(+) [RHEA:14357]
  FMN + ATP + H(+) = FAD + diphosphate [RHEA:17237]
